MapMan bin: Chromatin organisation > DNA methylation > RNA-directed DNA methylation (RdDM) pathway > non-canonical RdDM pathway > protein factor (NERD)
Species: Acer truncatum
Database: MapMan bin assignment (PLAZA 5.0)
Identifier: 12.5.1.15.1
Parent bin: Chromatin organisation > DNA methylation > RNA-directed DNA methylation (RdDM) pathway > non-canonical RdDM pathway

Genes assigned to this bin (2):
- Atru.chr3.765
- Atru.chr5.3136
